# COL5A3
Organism: Canis lupus familiaris

Receptors in cell-cell communication lists:
DDR1: listed by ConnectomeDB2025; inferred from the human pair; PMID 9659900
DDR2: listed by ConnectomeDB2025; inferred from the human pair; PMID 9659900
SDC3: listed by ConnectomeDB2025; inferred from the human pair; PMID 11751872